AMP biosynthesis via salvage pathway in Aquipseudomonas campi

Class: Purine metabolism. Proteins placed by automatic annotation (unreviewed entries).

Sub-pathway: AMP from ADP
Step 1 of 1: adenylate kinase (EC 2.7.4.3). Genes: adk (HNE05_03055, A0A6M8FQL6)
  AMP + ATP = 2 ADP [RHEA:12973]

Sub-pathway: AMP from adenine
Step 1 of 1: adenine phosphoribosyltransferase (EC 2.4.2.7). Genes: apt (HNE05_07035, A0A6M8F7A5)
  AMP + diphosphate = 5-phospho-alpha-D-ribose 1-diphosphate + adenine [RHEA:16609]
